Phosphatidylglycerol biosynthesis in Ferrimonas lipolytica

Class: Phospholipid metabolism. Proteins placed by automatic annotation (unreviewed entries).

Sub-pathway: phosphatidylglycerol from CDP-diacylglycerol
Step 2 of 2: phosphatidylglycerophosphatase (EC 3.1.3.27). Genes: HER31_12080 (A0A6H1UEP4)
  a 1,2-diacyl-sn-glycero-3-phospho-(1'-sn-glycero-3'-phosphate) + H2O = a 1,2-diacyl-sn-glycero-3-phospho-(1'-sn-glycerol) + phosphate [RHEA:33751]
